Organism: Sneathiella chungangensis. Proteins placed by automatic annotation (unreviewed entries).

Member: 4-hydroxybenzoate polyprenyltransferase (EC 2.5.1.39). Genes: ubiA (GQF03_14270, A0A845MJA5)
  all-trans-octaprenyl diphosphate + 4-hydroxybenzoate = 4-hydroxy-3-(all-trans-octaprenyl)benzoate + diphosphate [RHEA:27782]
Member: 2-methoxy-6-polyprenyl-1,4-benzoquinol methylase (EC 2.1.1.201); demethylmenaquinone methyltransferase (EC 2.1.1.163). Genes: ubiE (GQF03_16915, A0A845MJK1)
  a 2-methoxy-6-(all-trans-polyprenyl)benzene-1,4-diol + S-adenosyl-L-methionine = a 5-methoxy-2-methyl-3-(all-trans-polyprenyl)benzene-1,4-diol + S-adenosyl-L-homocysteine + H(+) [RHEA:28286]
  a 2-demethylmenaquinol + S-adenosyl-L-methionine = a menaquinol + S-adenosyl-L-homocysteine + H(+) [RHEA:42640]
Member: 3-demethylubiquinol 3-O-methyltransferase (EC 2.1.1.64); 2-polyprenyl-6-hydroxyphenol methylase (EC 2.1.1.222). Genes: ubiG (GQF03_13085, A0A845MHV8)
  a 3-demethylubiquinol + S-adenosyl-L-methionine = a ubiquinol + S-adenosyl-L-homocysteine + H(+) [RHEA:44380]
  a 3-(all-trans-polyprenyl)benzene-1,2-diol + S-adenosyl-L-methionine = a 2-methoxy-6-(all-trans-polyprenyl)phenol + S-adenosyl-L-homocysteine + H(+) [RHEA:31411]
Member: 3-demethoxyubiquinol 3-hydroxylase (EC 1.14.99.60). Genes: coq7 (GQF03_18165, A0A845ML25)
  a 5-methoxy-2-methyl-3-(all-trans-polyprenyl)benzene-1,4-diol + AH2 + O2 = a 3-demethylubiquinol + A + H2O [RHEA:50908]
Other members. Genes: ubiB (GQF03_16910, A0A845MJA8), GQF03_15730 (A0A845MKU2)

Pathway: ubiquinone biosynthesis (cofactor biosynthesis) in Sneathiella chungangensis.
